Pentose and glucuronate interconversions in unclassified Butyricimonas (metagenomic species pangenome msp_0191)
Subsystem of Gut microbiome atlas model msp_0191, a genome-scale metabolic model of unclassified Butyricimonas (metagenomic species pangenome msp_0191). It holds 7 reactions.
The model file names no subsystems; reactions are grouped by the subsystem or pathway that their identifiers have in BiGG, VMH, KEGG or MetaCyc, so a group may be only a fragment of its pathway.

1. 2,5-dioxopentanoate:NADP+ 5-oxidoreductase, EC 1.2.1.26
   H2O + NADP + 2,5-Dioxopentanoate → NADPH + 2-Oxoglutarate + 2 H+  (cytosol)

2. UDPglucose:NAD+ oxidoreductase, EC 1.1.1.22
   H2O + 2 NAD + UDP-glucose → 2 NADH + 3 H+ + UDPglucuronate  (cytosol)

3. D-xylose:NADP+ 1-oxidoreductase, EC 1.1.1.179
   NADP + Xylose ⇌ NADPH + H+ + D-Xylonolactone  (cytosol)

4. ATP:D-ribulose 5-phosphotransferase, EC 2.7.1.16, 2.7.1.47
   ATP + D-Ribulose → ADP + D-Ribulose5-phosphate  (cytosol)

5. 2-Dehydro-3-deoxy-D-gluconate:NAD+ 5-oxidoreductase, EC 1.1.1.125, 1.1.1.127
   NADH + H+ + 2,5-Diketo-3-deoxy-D-gluconate → NAD + 2-keto-3-deoxygluconate  (cytosol)

6. Xylitol:NADP+ 4-oxidoreductase (L-xylulose-forming), EC 1.1.1.10
   NADPH + H+ + L-Lyxulose → NADP + Xylitol  (cytosol)

7. beta-D-Glucuronoside glucuronosohydrolase, EC 3.2.1.31
   H2O + Glucuronide → Alcohol + Glucuronate  (cytosol)